Organism: Amycolatopsis xylanica. Proteins placed by automatic annotation (unreviewed entries).

Other members. Genes: SAMN05421504_101168 (A0A1H2SBA1), SAMN05421504_104157 (A0A1H3G9P3)

Pathway: L-phenylalanine degradation (amino-acid degradation) in Amycolatopsis xylanica.
